RNA processing > RNA 3'-end processing > mRNA polyadenylation > poly(A) RNA polymerase activity
Chara braunii, MapMan bin assignment (PLAZA 5.0)

Identifier: 16.3.1.1
Parent bin: RNA processing > RNA 3'-end processing > mRNA polyadenylation
Child terms with annotated genes: RNA processing > RNA 3'-end processing > mRNA polyadenylation > poly(A) RNA polymerase activity > poly(A) RNA polymerase (3); RNA processing > RNA 3'-end processing > mRNA polyadenylation > poly(A) RNA polymerase activity > poly(A) RNA polymerase regulatory protein (1)

RNA processing > RNA 3'-end processing > mRNA polyadenylation > poly(A) RNA polymerase activity > poly(A) RNA polymerase (3):
CBR_g4832, CBR_g4833, CBR_g4834

RNA processing > RNA 3'-end processing > mRNA polyadenylation > poly(A) RNA polymerase activity > poly(A) RNA polymerase regulatory protein (1):
CBR_g11173
